Urea cycle in Oncorhynchus mykiss

Class: Nitrogen metabolism. Proteins placed by automatic annotation (unreviewed entries).

Sub-pathway: (N(omega)-L-arginino)succinate from L-aspartate and L-citrulline
Step 1 of 1: argininosuccinate synthase (EC 6.3.4.5). Genes: ENSOMYG00000040078.2 (A0A8C7TSF4)
  L-citrulline + L-aspartate + ATP = 2-(N(omega)-L-arginino)succinate + AMP + diphosphate + H(+) [RHEA:10932]

Sub-pathway: L-ornithine and urea from L-arginine
Step 1 of 1: arginase (EC 3.5.3.1). Genes: ARG01 (I7KJN7), I7L9C6, ARG02 (I7LST1), Q8JH27, LOC110498289 (A0A060YSI8), arg1b (A0A1P8DAM2), arg2b (A0A1P8DAN3), ENSOMYG00000037334.2 (A0A8C7TF12), LOC100136179 (A0A8C7U639), ENSOMYG00000044119.2 (A0A8C7UFZ7)
  L-arginine + H2O = urea + L-ornithine [RHEA:20569]

Not placed at a step:
Other members. Genes: arg2a (A0A1P8DAM1), ENSOMYG00000028364.2 (A0A8C7S413), ENSOMYG00000015200.2 (A0A8C7VLY7)
